Amino acids and related molecules in Streptococcus didelphis DSM 15616
Subsystem of EMBL GEMs Streptococcus didelphis DSM 15616, a genome-scale metabolic model of Streptococcus didelphis DSM 15616. It holds 6 reactions and 4 genes.
The model file names no subsystems; reactions are grouped by the subsystem or pathway that their identifiers have in BiGG, VMH, KEGG or MetaCyc, so a group may be only a fragment of its pathway.

- H2O + 4-Imidazolone-5-propanoate => N-Formimidoyl-L-glutamate in the cytosol. Imidazolonepropionase (EC 3.5.2, 3.5.2.7), encoded by hutI.
- Carbamoyl phosphate + L Ornithine <=> L-Citrulline + H+ + Phosphate in the cytosol. Ornithine carbamoyltransferase (EC 2.1.3.3), encoded by argF.
- Reduced thioredoxin + L methionine R oxide => H2O + L-Methionine + Oxidized thioredoxin in the cytosol. L methionine R oxide reductase  trdrd, encoded by msrB.
- Hydrogen peroxide + L-Methionine => H2O + L methionine R oxide in the cytosol. L methionine R oxide  H2O2, encoded by msrB.
- Hydrogen peroxide + L-Methionine => H2O + L Methionine S oxide in the cytosol. L methionine S oxide reductase  H2O2, encoded by msrA.
- Reduced thioredoxin + L Methionine S oxide => H2O + L-Methionine + Oxidized thioredoxin in the cytosol. L methionine S oxide reductase  trdrd (EC 1.8.4.13, 1.8.4.14), encoded by msrA.

Genes: hutI, msrB, msrA, argF